Pathway: Riboflavin metabolism - Archaeoglobus veneficus
KEGG pathway ave00740
Organism: Archaeoglobus veneficus (Prokaryotes > Archaea > Methanobacteriota > Archaeoglobus)
Derived from the reference map by orthology, which does not show that the pathway is active here.
Class: Metabolism > Metabolism of cofactors and vitamins

## Riboflavin biosynthesis, fungi, GTP => riboflavin/FMN/FAD (module M00911, partly present)
1. GTP => 2,5-Diamino-6-(5-phospho-D-ribosylamino)pyrimidin-4(3H)-one. GTP + 4 H2O <=> Formate + 2,5-Diamino-6-(5-phospho-D-ribosylamino)pyrimidin-4(3H)-one + 2 Orthophosphate (R00425, EC 3.5.4.25). Catalysed by 3,4-dihydroxy 2-butanone 4-phosphate synthase / GTP cyclohydrolase II: Arcve_0857.
2. 2,5-Diamino-6-(5-phospho-D-ribosylamino)pyrimidin-4(3H)-one => 2,5-Diamino-6-(5-phospho-D-ribitylamino)pyrimidin-4(3H)-one. 2,5-Diamino-6-(5-phospho-D-ribosylamino)pyrimidin-4(3H)-one + NADH + H+ <=> 2,5-Diamino-6-(5-phospho-D-ribitylamino)pyrimidin-4(3H)-one + NAD+ (R09375, EC 1.1.1.302). Catalysed by 2,5-diamino-6-(ribosylamino)-4(3H)-pyrimidinone 5'-phosphate reductase: Arcve_0930. Alternatively: 2,5-Diamino-6-(5-phospho-D-ribosylamino)pyrimidin-4(3H)-one + NADPH + H+ <=> 2,5-Diamino-6-(5-phospho-D-ribitylamino)pyrimidin-4(3H)-one + NADP+ (R09376, EC 1.1.1.302). Catalysed by 2,5-diamino-6-(ribosylamino)-4(3H)-pyrimidinone 5'-phosphate reductase: Arcve_0930.
3. 2,5-Diamino-6-(5-phospho-D-ribitylamino)pyrimidin-4(3H)-one => 5-Amino-6-(5'-phospho-D-ribitylamino)uracil. Reaction R09377. No gene is listed for this step.
4. 5-Amino-6-(5'-phospho-D-ribitylamino)uracil => 5-Amino-6-(1-D-ribitylamino)uracil. Reaction R07280. No gene is listed for this step.
5. New starting compound: D-Ribulose 5-phosphate => L-3,4-Dihydroxybutan-2-one 4-phosphate. D-Ribulose 5-phosphate <=> L-3,4-Dihydroxybutan-2-one 4-phosphate + Formate (R07281, EC 4.1.99.12). Catalysed by 3,4-dihydroxy 2-butanone 4-phosphate synthase: Arcve_1040; 3,4-dihydroxy 2-butanone 4-phosphate synthase / GTP cyclohydrolase II: Arcve_0857.
6. 5-Amino-6-(1-D-ribitylamino)uracil + L-3,4-Dihydroxybutan-2-one 4-phosphate => 6,7-Dimethyl-8-(D-ribityl)lumazine. 5-Amino-6-(1-D-ribitylamino)uracil + L-3,4-Dihydroxybutan-2-one 4-phosphate <=> 6,7-Dimethyl-8-(D-ribityl)lumazine + 2 H2O + Orthophosphate (R04457, EC 2.5.1.78). Catalysed by 6,7-dimethyl-8-ribityllumazine synthase: Arcve_1071.
7. 6,7-Dimethyl-8-(D-ribityl)lumazine => Riboflavin. 2 6,7-Dimethyl-8-(D-ribityl)lumazine <=> Riboflavin + 5-Amino-6-(1-D-ribitylamino)uracil (R00066, EC 2.5.1.9). Catalysed by riboflavin synthase: Arcve_0925.
8. Riboflavin => FMN. Reaction R00549. No gene is listed for this step.
9. FMN => FAD. ATP + FMN <=> Diphosphate + FAD (R00161, EC 2.7.7.2). Catalysed by FAD synthetase: Arcve_0927.

## Further reactions
Riboflavin => FMN. CTP + Riboflavin <=> CDP + FMN (R08574, EC 2.7.1.161). Catalysed by riboflavin kinase, archaea type: Arcve_1041.
Dimethylallyl phosphate + Reduced FMN => Prenylated FMNH2. Dimethylallyl phosphate + Reduced FMN <=> Prenylated FMNH2 + Orthophosphate (R11225, EC 2.5.1.129). Catalysed by flavin prenyltransferase: Arcve_1720.
